Organism: Setaria viridis
Source: MapMan bin assignment (PLAZA 5.0)

Genes assigned to this bin (4):
LOC117836196 LOC117838683 LOC117856057 LOC117862912

MapMan bin: Protein translocation > mitochondrion > inner mitochondrion membrane TIM translocation system > component Tim23
Identifier: 23.2.3.5
Parent bin: Protein translocation > mitochondrion > inner mitochondrion membrane TIM translocation system
